Organism: Medicago truncatula
Source: MapMan bin assignment (PLAZA 5.0)

Genes assigned to this bin (7):
Medtr2g030905, Medtr2g064390, Medtr2g064740, Medtr3g025300, Medtr4g008770, Medtr4g008780, Medtr4g011450

MapMan bin: RNA processing > pre-mRNA splicing > spliceosome assembly and disassembly > RNA helicase activities > RNA helicase (Brr2)
Identifier: 16.2.7.1.4
Parent bin: RNA processing > pre-mRNA splicing > spliceosome assembly and disassembly > RNA helicase activities
